Tumor necrosis factor receptor superfamily member 5 (Cd40, UniProt Q99NE3)

Organism: Mus musculus

Function
Receptor for TNFSF5/CD40LG. Transduces TRAF6- and MAP3K8-mediated signals that activate ERK in macrophages and B cells, leading to induction of immunoglobulin secretion.

Regulation
CD40 ligand activates (+) [Tumor necrosis factor receptor superfamily member 5:TNF receptor-associated factor 3:TNF receptor-associated factor 6]
[Tumor necrosis factor receptor superfamily member 5:TNF receptor-associated factor 3:TNF receptor-associated factor 6] activates (+) [Mitogen-activated protein kinase kinase kinase 14:Mitogen-activated protein kinase kinase kinase 1]